L-methionine biosynthesis via salvage pathway in Sphingomonas pseudosanguinis

Class: Amino-acid biosynthesis. Proteins placed by automatic annotation (unreviewed entries).

Sub-pathway: S-methyl-5-thio-alpha-D-ribose 1-phosphate from S-methyl-5'-thioadenosine (phosphorylase route)
Step 1 of 1: S-methyl-5'-thioadenosine phosphorylase (EC 2.4.2.28). Genes: mtnP (GGR48_001195, A0A7W6A8X7)
  S-methyl-5'-thioadenosine + phosphate = 5-(methylsulfanyl)-alpha-D-ribose 1-phosphate + adenine [RHEA:11852]
